2490857.3 (emmamglass/ProbioticsAndWomensHealth): Exchange and demand reactions
Organism: Lautropia dentalis
47 reactions.

Boundary reactions, extracellular, both ways: L-Leucine; Mn2+; Pyridoxol; L-Methionine; Riboflavin; L-Histidine; Ca2+; Deoxycytidine; Folate; L-Tyrosine; Trithionate; Co2+; BIOT; Phosphate; L-Proline; L-Phenylalanine; Adenosine; K+; Thiamin; Mg; Nicotinamide; L-Tryptophan; PAN; Nitrite; Cl-; Na+; L-Valine; Fe2+; Choline; Nitrate; H2O; H+; Menaquinol 8; L-Alanine; L-Arginine; L-Asparagine; L-Aspartate; L-Cysteine; L-Glutamine; L-Glutamate; Glycine; L-Isoleucine; L-Lysine; L-Serine; L-Threonine; D-Glucose.
Boundary reactions, cytosol, leaves the system: Biomass.